Organism: Aliidiomarina minuta. Proteins placed by automatic annotation (unreviewed entries).

Member: cytochrome-c oxidase (EC 7.1.1.9). Genes: ccoN (CWE09_02880, A0A432W6P4), ctaD (CWE09_04240, A0A432W776), ctaD (CWE09_08820, A0A432W9E6)
  4 Fe(II)-[cytochrome c] + O2 + 8 H(+)(in) = 4 Fe(III)-[cytochrome c] + 2 H2O + 4 H(+)(out) [RHEA:11436]
Other members. Genes: ccoP (CWE09_02865, A0A432W6I7)

Pathway: oxidative phosphorylation (energy metabolism) in Aliidiomarina minuta.
